Organism: Streptomyces calvus. Proteins placed by automatic annotation (unreviewed entries).

Sub-pathway: UDP-alpha-D-glucuronate from UDP-alpha-D-glucose
Step 1 of 1: UDP-glucose 6-dehydrogenase (EC 1.1.1.22). Genes: CD934_20075 (A0A514JVV8)
  UDP-alpha-D-glucose + 2 NAD(+) + H2O = UDP-alpha-D-glucuronate + 2 NADH + 3 H(+) [RHEA:23596]

Pathway: UDP-alpha-D-glucuronate biosynthesis (nucleotide-sugar biosynthesis) in Streptomyces calvus.
